Organism: Sporobacter termitidis DSM 10068. Proteins placed by automatic annotation (unreviewed entries).

Sub-pathway: phenylpyruvate from prephenate
Step 1 of 1: prephenate dehydratase (EC 4.2.1.51); chorismate mutase (EC 5.4.99.5). Genes: SAMN02745823_01533 (A0A1M5X1P0)
  prephenate + H(+) = 3-phenylpyruvate + CO2 + H2O [RHEA:21648]
  chorismate = prephenate [RHEA:13897]

Pathway: L-phenylalanine biosynthesis (amino-acid biosynthesis) in Sporobacter termitidis DSM 10068.
